Organism: Musa acuminata
Source: MapMan bin assignment (PLAZA 5.0)

Genes assigned to this bin (1):
- Ma09_g20650

MapMan bin: Vesicle trafficking > post-Golgi trafficking > clathrin coated vesicle (CCV) machinery > AP-5 cargo adaptor complex > large subunit beta (AP5B)
Identifier: 22.3.1.6.2
Parent bin: Vesicle trafficking > post-Golgi trafficking > clathrin coated vesicle (CCV) machinery > AP-5 cargo adaptor complex
